Pentose and glucuronate interconversion in Novipirellula herctigrandis

Class: Carbohydrate metabolism. Proteins placed by automatic annotation (unreviewed entries).

Member: glucuronate isomerase (EC 5.3.1.12). Genes: uxaC_1 (CA13_06910, A0A5C5YXM3)
  D-glucuronate = D-fructuronate [RHEA:13049]
  aldehydo-D-galacturonate = keto-D-tagaturonate [RHEA:27702]
Member: mannonate dehydratase (EC 4.2.1.8). Genes: uxuA (CA13_30440, A0A5C5Z436)
  D-mannonate = 2-dehydro-3-deoxy-D-gluconate + H2O [RHEA:20097]
Other members. Genes: uxaC_2 (CA13_45930, A0A5C5Z7F3)
